Sphingolipid metabolism in unclassified Collinsella (metagenomic species pangenome msp_1159)
Subsystem of Gut microbiome atlas model msp_1159, a genome-scale metabolic model of unclassified Collinsella (metagenomic species pangenome msp_1159). It holds 3 reactions.
The model file names no subsystems; reactions are grouped by the subsystem or pathway that their identifiers have in BiGG, VMH, KEGG or MetaCyc, so a group may be only a fragment of its pathway.

1. beta-D-Galactosyl-1,4-beta-D-glucosylceramide galactohydrolase, EC 3.2.1.23
   H2O + LacCer → beta D-Galactose + Glucocerebroside  (cytosol)

2. D-Glucosyl-N-acylsphingosine glucohydrolase, EC 3.2.1.45
   H2O + Glucocerebroside → D-Glucose + Ceramide  (cytosol)

3. Digalactosylceramide galactohydrolase, EC 3.2.1.22
   H2O + Digalactosylceramide → Galactose + Cerebroside  (cytosol)